L-threonine biosynthesis in Actinoplanes awajinensis subsp. mycoplanecinus

Class: Amino-acid biosynthesis. Proteins placed by automatic annotation (unreviewed entries).

Sub-pathway: L-threonine from L-aspartate
Step 1 of 5: aspartate kinase (EC 2.7.2.4). Genes: ADL15_16310 (A0A0X3UR69)
  L-aspartate + ATP = 4-phospho-L-aspartate + ADP [RHEA:23776]
Step 2 of 5: aspartate-semialdehyde dehydrogenase (EC 1.2.1.11). Genes: ADL15_16315 (A0A0X3UQ06), asd (ADL15_00145, A0A0X3VC16)
  L-aspartate 4-semialdehyde + phosphate + NADP(+) = 4-phospho-L-aspartate + NADPH + H(+) [RHEA:24284]
Step 3 of 5: homoserine dehydrogenase (EC 1.1.1.3). Genes: ADL15_06930 (A0A0X3V7C5)
  L-homoserine + NAD(+) = L-aspartate 4-semialdehyde + NADH + H(+) [RHEA:15757]
  L-homoserine + NADP(+) = L-aspartate 4-semialdehyde + NADPH + H(+) [RHEA:15761]
Step 4 of 5: homoserine kinase (EC 2.7.1.39). Genes: thrB (ADL15_06905, A0A0X3V7N2)
  L-homoserine + ATP = O-phospho-L-homoserine + ADP + H(+) [RHEA:13985]
Step 5 of 5: threonine synthase (EC 4.2.3.1). Genes: ADL15_06925 (A0A0X3V8Y9)
  O-phospho-L-homoserine + H2O = L-threonine + phosphate [RHEA:10840]
